Valine, leucine and isoleucine biosynthesis in Mycobacterium heckeshornense
Subsystem of 110505.10 (emmamglass/ProbioticsAndWomensHealth), a genome-scale metabolic model of Mycobacterium heckeshornense. It holds 17 reactions and 15 genes.
The model file names no subsystems; reactions are grouped by the subsystem or pathway that their identifiers have in BiGG, VMH, KEGG or MetaCyc, so a group may be only a fragment of its pathway.
Gene identifiers with a prefix, such as mxe:MYXE_44900, appear to be sequence matches in KEGG and can belong to other species.

1. Valine--Pyruvate Aminotransferase, EC 2.6.1.66
   L-Valine + Pyruvate <-> 3-Methyl-2-oxobutanoate + L-Alanine  (cytosol)
   Genes: mxe:MYXE_44900

2. 2-Isopropylmalate Synthase, EC 2.3.3.13, 4.1.3.12
   H2O + Acetyl-CoA + 3-Methyl-2-oxobutanoate -> 2-Isopropylmalate + CoA + H+  (cytosol)
   Genes: rop:ROP_52150 or mxe:MYXE_03530

3. Isopropylmalate Isomerase, EC 4.2.1.33
   2-Isopropylmalate <-> H2O + 2-Isopropylmaleate  (cytosol)
   Genes: mxe:MYXE_33830 or mxe:MYXE_33840

4. Isopropylmalate Isomerase, EC 4.2.1.33
   3-Isopropylmalate <-> 2-Isopropylmaleate + H2O  (cytosol)
   Genes: mxe:MYXE_33830 or mxe:MYXE_33840

5. (R)-2,3-Dihydroxy-3-methylbutanoate:NADP+ oxidoreductase, EC 1.1.1.86
   NADP + 2,3-Dihydroxy-isovalerate <-> NADPH + H+ + 2-Oxo-3-hydroxyisovalerate  (cytosol)
   Genes: mxe:MYXE_33950

6. (S)-2-Acetolactate methylmutase, EC 1.1.1.86, 5.4.99.3
   (2S)-2-hydroxy-2-methyl-3-oxobutanoate <-> 2-Oxo-3-hydroxyisovalerate  (cytosol)
   Genes: mxe:MYXE_33950

7. (R)-2,3-Dihydroxy-3-methylpentanoate:NADP+ oxidoreductase, EC 1.1.1.86
   2,3-Dihydroxy-3-methylvalerate + NADP <-> NADPH + H+ + (R)-3-Hydroxy-3-methyl-2-oxopentanoate  (cytosol)
   Genes: mxe:MYXE_33950

8. (S)-2-Aceto-2-hydroxybutanoate:NADP+ oxidoreductase (isomerizing), EC 1.1.1.86, 5.4.99.3
   2-Aceto-2-hydroxybutanoate <-> (R)-3-Hydroxy-3-methyl-2-oxopentanoate  (cytosol)
   Genes: mxe:MYXE_33950

9. (S)-2-acetolactate pyruvate-lyase (carboxylating), EC 2.2.1.6, 4.1.3.18
   2 Pyruvate + H+ -> CO2 + (2S)-2-hydroxy-2-methyl-3-oxobutanoate  (cytosol)
   Genes: mxe:MYXE_39350 or mxe:MYXE_33970 or mxe:MYXE_46300 or mxe:MYXE_48110 or mxe:MYXE_33960 or mxe:MYXE_25880 or mxe:MYXE_06350

10. (R)-2,3-Dihydroxy-3-methylbutanoate:NADP+ oxidoreductase (isomerizing), EC 1.1.1.86
   (2S)-2-hydroxy-2-methyl-3-oxobutanoate + NADPH + H+ <-> (2R)-2,3-dihydroxy-3-methylbutanoate + NADP  (cytosol)
   Genes: mxe:MYXE_33950

11. (R)-2,3-Dihydroxy-3-methylbutanoate hydro-lyase, EC 4.2.1.9
   (2R)-2,3-dihydroxy-3-methylbutanoate -> H2O + 3-Methyl-2-oxobutanoate  (cytosol)
   Genes: mxe:MYXE_46930

12. (R)-2-Methylmalate Hydro-Lyase, EC 4.2.1.35
   D-Citramalate <-> H2O + Citraconate  (cytosol)
   Genes: mxe:MYXE_33830 or mxe:MYXE_33840

13. 2-methylmaleate hydratase
   Citraconate + H2O <-> D-erythro-3-Methylmalate  (cytosol)
   Genes: mxe:MYXE_33830 or mxe:MYXE_33840

14. (2R,3S)-3-methylmalate:NAD+ oxidoreductase, EC 1.1.1.85
   NAD + D-erythro-3-Methylmalate -> NADH + CO2 + 2-Oxobutyrate  (cytosol)
   Genes: mxe:MYXE_33930

15. Acetolactate Synthase, EC 2.2.1.6
   Pyruvate + H+ + 2-Oxobutyrate <-> CO2 + 2-Aceto-2-hydroxybutanoate  (cytosol)
   Genes: mxe:MYXE_39350 or mxe:MYXE_33970 or mxe:MYXE_46300 or mxe:MYXE_48110 or mxe:MYXE_33960 or mxe:MYXE_25880 or mxe:MYXE_06350

16. Dihydroxy-Acid Dehydratase, EC 4.2.1.9
   2,3-Dihydroxy-3-methylvalerate -> H2O + 3MOP  (cytosol)
   Genes: mxe:MYXE_46930

17. (2R,3S)-3-isopropylmalate:NAD+ oxidoreductase, EC 1.1.1.85
   NAD + 3-Isopropylmalate <-> 2-isopropyl-3-oxosuccinate + NADH + H+  (cytosol)
   Genes: mxe:MYXE_33930